A KEGG organism pathway
Organism: Shewanella halifaxensis (Prokaryotes > Bacteria > other Gammaproteobacteria > Shewanella)
Genes are placed on KEGG's reference pathway by orthology. The organism may not use every step.

Genes
Shal_1498: undecaprenyl-phosphate alpha-N-acetylglucosaminyl 1-phosphatetransferase [K02851; EC 2.7.8.33, 2.7.8.35]
Shal_1499: undecaprenyl-phosphate alpha-N-acetylglucosaminyl 1-phosphatetransferase [K02851; EC 2.7.8.33, 2.7.8.35]

This pathway is O-Antigen repeat unit biosynthesis - Shewanella halifaxensis.
KEGG pathway shl00542
Class: Metabolism > Glycan biosynthesis and metabolism
